One subsystem of EMBL GEMs Kiloniella spongiae MEBiC09566, a genome-scale metabolic model of Kiloniella spongiae MEBiC09566: 12 reactions and 25 genes.
The model file names no subsystems; reactions are grouped by the subsystem or pathway that their identifiers have in BiGG, VMH, KEGG or MetaCyc, so a group may be only a fragment of its pathway.

1. Alanyl aminopeptidase (cys-gly), EC 3.4.13.18
   Cys-Gly + H2O => L-Cysteine + Glycine  (cytosol)
   Genes: WP_047762169.1 or WP_047762556.1 or WP_047764735.1 or WP_047765433.1

2. Cysteine synthase  Thiosulfate, EC 2.5.1.47, 2.5.1.49, 4.2.99.8
   O-Acetyl-L-serine + Reduced thioredoxin + Thiosulfate <=> Acetate + L-Cysteine + H+ + Sulfite + Oxidized thioredoxin  (cytosol)

3. Cysteine Desulfhydrase, EC 4.4.1.8
   L-Cysteine + H2O => Hydrogen sulfide + Ammonium + Pyruvate  (cytosol)
   Genes: WP_047762880.1 or WP_047763458.1 or WP_047765246.1 or WP_047765320.1

4. Cysteine synthase, EC 2.5.1.65
   O-Acetyl-L-serine + Hydrogen sulfide => Acetate + L-Cysteine + H+  (cytosol)
   Genes: WP_047762760.1 or WP_047763540.1 or WP_047763898.1 or WP_047765583.1

5. Cysteine desulfurase
   L-Cysteine => L-Alanine + Sulfur  (cytosol)
   Genes: WP_047765433.1

6. Sulfate adenyltransferase, EC 2.7.7.4
   ATP + GTP + H2O + Sulfate => Adenosine 5'-phosphosulfate + GDP + Phosphate + Diphosphate  (cytosol)
   Genes: WP_047764132.1 or (WP_047762587.1 and WP_047764554.1)

7. Adenylyl-sulfate kinase, EC 2.7.1.25
   Adenosine 5'-phosphosulfate + ATP => ADP + H+ + 3'-Phosphoadenylyl sulfate  (cytosol)

8. Phosphoadenylyl-sulfate reductase (thioredoxin), EC 1.8.4.8
   3'-Phosphoadenylyl sulfate + Reduced thioredoxin => 2 H+ + Adenosine 3',5'-bisphosphate + Sulfite + Oxidized thioredoxin  (cytosol)
   Genes: WP_047762707.1 or WP_047764037.1 or WP_053005773.1 or (WP_047762707.1 and WP_053005773.1) or (WP_047764037.1 and WP_053005773.1)

9. 3',5'-bisphosphate nucleotidase, EC 3.1.3.7
   H2O + Adenosine 3',5'-bisphosphate => AMP + Phosphate  (cytosol)
   Genes: WP_047763518.1 or WP_082130477.1

10. Phosphoadenylyl-sulfate reductase (glutaredoxin), EC 1.8.4.8
   Glutaredoxin (reduced) + 3'-Phosphoadenylyl sulfate => Glutaredoxin (oxidized) + 2 H+ + Adenosine 3',5'-bisphosphate + Sulfite  (cytosol)
   Genes: WP_047765531.1 or WP_047765691.1 or (WP_047765531.1 and WP_053005773.1) or (WP_047765691.1 and WP_053005773.1)

11. Serine O-acetyltransferase, EC 2.3.1.30
   Acetyl-CoA + L-Serine <=> O-Acetyl-L-serine + CoA  (cytosol)
   Genes: WP_047763765.1 or WP_047765430.1

12. O-acetyl-L-serine sulfhydrylase, EC 2.5.1.47
   O-Acetyl-L-serine + Thiosulfate => Acetate + S-Sulfo-L-cysteine  (cytosol)
   Genes: WP_082130611.1

Subsystem: Cysteine Metabolism